EMBL GEMs Thermodesulfobacterium hydrogeniphilum DSM 14290: Energy Metabolism
Organism: Thermodesulfobacterium hydrogeniphilum DSM 14290
3 reactions and 4 genes.
The model file names no subsystems; reactions are grouped by the subsystem or pathway that their identifiers have in BiGG, VMH, KEGG or MetaCyc, so a group may be only a fragment of its pathway.

1. Hydrogenase (menaquinone8: 2 protons)
   2 H+ [cytosol] + H2 [cytosol] + Menaquinone 8 [cytosol] -> Menaquinol 8 [cytosol] + 2 H+ [extracellular space]
   Genes: WP_038054861.1 and WP_038054863.1

2. Rubredoxin oxidoreductase
   NADH + 2 Rubredoxin oxidized -> H+ + NAD+ + 2 Rubredoxin reduced  (cytosol)
   Genes: WP_038056543.1 and WP_084222216.1

3. Rubredoxin oxygen reductase
   4 H+ + O2 + 4 Rubredoxin reduced -> 2 H2O + 4 Rubredoxin oxidized  (cytosol)

Genes: WP_038054861.1, WP_038054863.1, WP_038056543.1, WP_084222216.1